RNA splicing complex 3
Organism: Homo sapiens
Complex Portal accession: CPX-26292

Components:
1. SNRNP70 (U1 small nuclear ribonucleoprotein 70 kDa, UniProt P08621)
2. U2AF2 (Splicing factor U2AF 65 kDa subunit, UniProt P26368)
3. RPS3A (Small ribosomal subunit protein eS1, UniProt P61247)
4. SRRM1 (Serine/arginine repetitive matrix protein 1, UniProt Q8IYB3)

Evidence: machine learning method evidence used in automatic assertion (ECO:0008004)
References: PMID 34819669